Lelliottia_amnigena_S47_bc47_testmultiplegenomes (TheMEMOLab/SalmonMicrobialGenomeAtlas_SMGA): Arginine and proline metabolism
Organism: Lelliottia amnigena
36 reactions and 44 genes.

- 5-Deoxyadenosine + H2O => 5-deoxyribose + Adenine in the cytosol. 5-deoxyadenosine nuclosidase, no gene assigned.
- N-acetyl-L-glutamate(2-) + ATP => N-acetyl-L-gamma-glutamyl phosphate(3-) + ADP in the cytosol. acetylglutamate kinase (EC 2.7.2.8), encoded by Lelliottia_amnigena_S47_bc47__testmultiplegenomes.RAST.CDS.4049.
- trans-Aconitate + S-Adenosyl-L-methionine => E-3-carboxy-2-pentenedioate 6-methyl ester + S-Adenosyl-L-homocysteine in the cytosol. Trans-aconitate methyltransferase (EC 2.1.1.144), encoded by Lelliottia_amnigena_S47_bc47__testmultiplegenomes.RAST.CDS.1430 or Lelliottia_amnigena_S47_bc47__testmultiplegenomes.RAST.CDS.1431.
- N(2)-acetyl-L-ornithine + 2-Oxoglutarate <=> 2-acetamido-5-oxopentanoate + L-glutamate in the cytosol. acetylornithine transaminase (EC 2.6.1.11), encoded by Lelliottia_amnigena_S47_bc47__testmultiplegenomes.RAST.CDS.4343 or Lelliottia_amnigena_S47_bc47__testmultiplegenomes.RAST.CDS.4342.
- ATP + L-glutamate => ADP + L-Glutamate 5-phosphate in the cytosol. glutamate 5-kinase (EC 2.7.2.11), encoded by Lelliottia_amnigena_S47_bc47__testmultiplegenomes.RAST.CDS.2948.
- L-Glutamate 5-phosphate + H+ + NADPH <=> L-Glutamate 5-semialdehyde + NADP+ + phosphate in the cytosol. Glutamate-5-semialdehyde dehydrogenase, reversible, encoded by Lelliottia_amnigena_S47_bc47__testmultiplegenomes.RAST.CDS.2947.
- S-Adenosyl-L-methionine + H+ => S-Adenosylmethioninamine + CO2 in the cytosol. Adenosylmethionine Decarboxylase (EC 4.1.1.50), encoded by Lelliottia_amnigena_S47_bc47__testmultiplegenomes.RAST.CDS.3066.
- Allophanate + H2O + 3 H+ => 2 CO2 + 2 Ammonium in the cytosol. allophanate hydrolase (EC 3.5.1.54), encoded by Lelliottia_amnigena_S47_bc47__testmultiplegenomes.RAST.CDS.2501 and Lelliottia_amnigena_S47_bc47__testmultiplegenomes.RAST.CDS.2502.
- 4-Guanidinobutanamide + H2O => 4-Guanidinobutanoate + Ammonium in the cytosol. amidase (EC 3.5.1.4), encoded by Lelliottia_amnigena_S47_bc47__testmultiplegenomes.RAST.CDS.2568 or Lelliottia_amnigena_S47_bc47__testmultiplegenomes.RAST.CDS.2569 or Lelliottia_amnigena_S47_bc47__testmultiplegenomes.RAST.CDS.2965.
- H2O + 2-Phenylacetamide => Ammonium + phenylacetate in the cytosol. amidase (EC 3.5.1.11, 3.5.1.4), encoded by Lelliottia_amnigena_S47_bc47__testmultiplegenomes.RAST.CDS.2569 or Lelliottia_amnigena_S47_bc47__testmultiplegenomes.RAST.CDS.2965 or Lelliottia_amnigena_S47_bc47__testmultiplegenomes.RAST.CDS.2568.
- Acetamide + H2O => Acetate + Ammonium in the cytosol. amidase (EC 3.5.1.4), encoded by Lelliottia_amnigena_S47_bc47__testmultiplegenomes.RAST.CDS.2568 or Lelliottia_amnigena_S47_bc47__testmultiplegenomes.RAST.CDS.2965 or Lelliottia_amnigena_S47_bc47__testmultiplegenomes.RAST.CDS.2569.
- Acrylamide + H2O => acrylate + Ammonium in the cytosol. amidase (EC 3.5.1.4), encoded by Lelliottia_amnigena_S47_bc47__testmultiplegenomes.RAST.CDS.2569 or Lelliottia_amnigena_S47_bc47__testmultiplegenomes.RAST.CDS.2965 or Lelliottia_amnigena_S47_bc47__testmultiplegenomes.RAST.CDS.2568.
- L-arginine + H2O => L-citrulline + Ammonium in the cytosol. Arginine deiminase, encoded by Lelliottia_amnigena_S47_bc47__testmultiplegenomes.RAST.CDS.3341.
- L-arginine + H+ => agmatinium(2+) + CO2 in the cytosol. arginine decarboxylase (EC 4.1.1.19), encoded by Lelliottia_amnigena_S47_bc47__testmultiplegenomes.RAST.CDS.4845.
- agmatinium(2+) + H2O => Putrescine + Urea in the cytosol. agmatinase (EC 3.5.3.11), encoded by Lelliottia_amnigena_S47_bc47__testmultiplegenomes.RAST.CDS.4846.
- 2-Oxoglutarate + Putrescine => 4-Aminobutanal + L-glutamate in the cytosol. Putrescine Transaminase (EC 2.6.1.29, 2.6.1.82), encoded by Lelliottia_amnigena_S47_bc47__testmultiplegenomes.RAST.CDS.4638 or Lelliottia_amnigena_S47_bc47__testmultiplegenomes.RAST.CDS.4639.
- H2O + 2 H+ + Urea => CO2 + 2 Ammonium in the cytosol. urease (EC 3.5.1.5), encoded by (Lelliottia_amnigena_S47_bc47__testmultiplegenomes.RAST.CDS.4666 and Lelliottia_amnigena_S47_bc47__testmultiplegenomes.RAST.CDS.4665 and Lelliottia_amnigena_S47_bc47__testmultiplegenomes.RAST.CDS.4664 and Lelliottia_amnigena_S47_bc47__testmultiplegenomes.RAST.CDS.4670) or (Lelliottia_amnigena_S47_bc47__testmultiplegenomes.RAST.CDS.4669 and Lelliottia_amnigena_S47_bc47__testmultiplegenomes.RAST.CDS.4668 and Lelliottia_amnigena_S47_bc47__testmultiplegenomes.RAST.CDS.4667).
- L-arginine + Succinyl-CoA => CoA + H+ + N2-Succinyl-L-arginine in the cytosol. Arginine succinyltransferase (EC 2.3.1.109), encoded by Lelliottia_amnigena_S47_bc47__testmultiplegenomes.RAST.CDS.1958 or Lelliottia_amnigena_S47_bc47__testmultiplegenomes.RAST.CDS.1957.
- 2 H2O + 2 H+ + N2-Succinyl-L-arginine => CO2 + 2 Ammonium + N2-Succinyl-L-ornithine in the cytosol. Succinylarginine dihydrolase (EC 3.5.3.23), encoded by Lelliottia_amnigena_S47_bc47__testmultiplegenomes.RAST.CDS.1954.
- 2-Oxoglutarate + N2-Succinyl-L-ornithine => L-glutamate + N2-Succinyl-L-glutamate 5-semialdehyde in the cytosol. Succinylornithine transaminase (EC 2.6.1.81), encoded by Lelliottia_amnigena_S47_bc47__testmultiplegenomes.RAST.CDS.1959.
- H2O + NAD+ + N2-Succinyl-L-glutamate 5-semialdehyde => 2 H+ + NADH + N2-Succinyl-L-glutamate in the cytosol. Succinylglutamic semialdehyde dehydrogenase (EC 1.2.1.71), encoded by Lelliottia_amnigena_S47_bc47__testmultiplegenomes.RAST.CDS.1956 or Lelliottia_amnigena_S47_bc47__testmultiplegenomes.RAST.CDS.1955.
- H2O + N2-Succinyl-L-glutamate => L-glutamate + Succinate in the cytosol. Succinylglutamate desuccinylase (EC 3.5.1.96), encoded by Lelliottia_amnigena_S47_bc47__testmultiplegenomes.RAST.CDS.1953.
- ATP + CO2 + Ammonium <=> ADP + Carbamoyl phosphate + 2 H+ in the cytosol. Carbamate kinase (EC 2.7.2.2), encoded by Lelliottia_amnigena_S47_bc47__testmultiplegenomes.RAST.CDS.3342.
- creatinine + H2O + H+ <=> N-Methylhydantoin + Ammonium in the cytosol. Creatinine iminohydrolase, encoded by Lelliottia_amnigena_S47_bc47__testmultiplegenomes.RAST.CDS.4336.
- 4-hydroxy-2-oxoglutarate(2-) <=> glyoxylate + Pyruvate in the cytosol. 2-dehydro-3-deoxy-phosphogluconate aldolase (EC 4.1.3.16, 4.1.3.42), encoded by Lelliottia_amnigena_S47_bc47__testmultiplegenomes.RAST.CDS.848 and Lelliottia_amnigena_S47_bc47__testmultiplegenomes.RAST.CDS.848.
- 5-Methylthioadenosine + H2O => 5-Methylthio-D-ribose + Adenine in the cytosol. methylthioadenosine nucleosidase (EC 3.2.2.16, 3.2.2.9), encoded by Lelliottia_amnigena_S47_bc47__testmultiplegenomes.RAST.CDS.3031 and Lelliottia_amnigena_S47_bc47__testmultiplegenomes.RAST.CDS.3031.
- 5-Methylthio-D-ribose + ATP => 5-Methylthio-5-deoxy-D-ribose 1-phosphate + ADP + H+ in the cytosol. 5-methylthioribose kinase (EC 2.7.1.100), encoded by Lelliottia_amnigena_S47_bc47__testmultiplegenomes.RAST.CDS.2600.
- 5-Methylthio-5-deoxy-D-ribose 1-phosphate <=> 5-Methylthio-5-deoxy-D-ribulose 1-phosphate in the cytosol. 5-Methylthioribose-1-Phosphate Isomerase (EC 5.3.1.23), encoded by Lelliottia_amnigena_S47_bc47__testmultiplegenomes.RAST.CDS.2599.
- 5-Methylthio-5-deoxy-D-ribulose 1-phosphate => 2,3-diketo-5-methylthio-1-phosphopentane + H2O in the cytosol. 5-Methylthio-5-Deoxy-D-Ribulose 1-Phosphate Dehydratase (EC 4.2.1.109), encoded by Lelliottia_amnigena_S47_bc47__testmultiplegenomes.RAST.CDS.2593.
- NADP+ + L-proline <=> 1-Pyrroline-5-carboxylate + 2 H+ + NADPH in the cytosol. L-ProlineNADP+ 5-oxidoreductase, encoded by Lelliottia_amnigena_S47_bc47__testmultiplegenomes.RAST.CDS.2900.
- NAD+ + L-proline => 1-Pyrroline-5-carboxylate + 2 H+ + NADH in the cytosol. L-ProlineNAD+ 5-Oxidoreductase (EC 1.5.1.2, 1.5.99.8), encoded by Lelliottia_amnigena_S47_bc47__testmultiplegenomes.RAST.CDS.2900.
- FAD + L-proline => 1-Pyrroline-5-carboxylate + FADH2 + H+ in the cytosol. Proline Dehydrogenase (EC 1.5.-.-, 1.5.99.8), encoded by Lelliottia_amnigena_S47_bc47__testmultiplegenomes.RAST.CDS.2155 or Lelliottia_amnigena_S47_bc47__testmultiplegenomes.RAST.CDS.2156.
- Glutathionylspermidine + H2O => Reduced glutathione + Spermidine in the cytosol. Glutathionylspermidine amidase (EC 3.5.1.-, 3.5.1.78), encoded by Lelliottia_amnigena_S47_bc47__testmultiplegenomes.RAST.CDS.4754.
- ATP + Reduced glutathione + Spermidine => ADP + Glutathionylspermidine + H+ + phosphate in the cytosol. Glutathionylspermidine synthetase (EC 6.3.1.8, 6.3.1.9), encoded by Lelliottia_amnigena_S47_bc47__testmultiplegenomes.RAST.CDS.4754.
- Acetyl-CoA + Spermidine => N(1)-acetylspermidinium(2+) + CoA + H+ in the cytosol. Spermidine acetyltransferase (EC 2.3.1.57), encoded by Lelliottia_amnigena_S47_bc47__testmultiplegenomes.RAST.CDS.1587.
- Acetyl-CoA + Spermidine => CoA + H+ + N(8)-acetylspermidinium(2+) in the cytosol. Spermidine acetyltransferase (N8) (EC 2.3.1.57, 2.6.1.29), encoded by Lelliottia_amnigena_S47_bc47__testmultiplegenomes.RAST.CDS.1587.

Genes: Lelliottia_amnigena_S47_bc47__testmultiplegenomes.RAST.CDS.4049, Lelliottia_amnigena_S47_bc47__testmultiplegenomes.RAST.CDS.1430, Lelliottia_amnigena_S47_bc47__testmultiplegenomes.RAST.CDS.1431, Lelliottia_amnigena_S47_bc47__testmultiplegenomes.RAST.CDS.4343, Lelliottia_amnigena_S47_bc47__testmultiplegenomes.RAST.CDS.4342, Lelliottia_amnigena_S47_bc47__testmultiplegenomes.RAST.CDS.3066, Lelliottia_amnigena_S47_bc47__testmultiplegenomes.RAST.CDS.4846, Lelliottia_amnigena_S47_bc47__testmultiplegenomes.RAST.CDS.2501, Lelliottia_amnigena_S47_bc47__testmultiplegenomes.RAST.CDS.2502, Lelliottia_amnigena_S47_bc47__testmultiplegenomes.RAST.CDS.2568, Lelliottia_amnigena_S47_bc47__testmultiplegenomes.RAST.CDS.2569, Lelliottia_amnigena_S47_bc47__testmultiplegenomes.RAST.CDS.2965, Lelliottia_amnigena_S47_bc47__testmultiplegenomes.RAST.CDS.3341, Lelliottia_amnigena_S47_bc47__testmultiplegenomes.RAST.CDS.4845, Lelliottia_amnigena_S47_bc47__testmultiplegenomes.RAST.CDS.1958, Lelliottia_amnigena_S47_bc47__testmultiplegenomes.RAST.CDS.1957, Lelliottia_amnigena_S47_bc47__testmultiplegenomes.RAST.CDS.3342, Lelliottia_amnigena_S47_bc47__testmultiplegenomes.RAST.CDS.4336, Lelliottia_amnigena_S47_bc47__testmultiplegenomes.RAST.CDS.848, Lelliottia_amnigena_S47_bc47__testmultiplegenomes.RAST.CDS.2947, Lelliottia_amnigena_S47_bc47__testmultiplegenomes.RAST.CDS.2948, Lelliottia_amnigena_S47_bc47__testmultiplegenomes.RAST.CDS.4754, Lelliottia_amnigena_S47_bc47__testmultiplegenomes.RAST.CDS.2593, Lelliottia_amnigena_S47_bc47__testmultiplegenomes.RAST.CDS.3031, Lelliottia_amnigena_S47_bc47__testmultiplegenomes.RAST.CDS.2599, Lelliottia_amnigena_S47_bc47__testmultiplegenomes.RAST.CDS.2600, Lelliottia_amnigena_S47_bc47__testmultiplegenomes.RAST.CDS.2900, Lelliottia_amnigena_S47_bc47__testmultiplegenomes.RAST.CDS.2155, Lelliottia_amnigena_S47_bc47__testmultiplegenomes.RAST.CDS.2156, Lelliottia_amnigena_S47_bc47__testmultiplegenomes.RAST.CDS.4638, Lelliottia_amnigena_S47_bc47__testmultiplegenomes.RAST.CDS.4639, Lelliottia_amnigena_S47_bc47__testmultiplegenomes.RAST.CDS.1954, Lelliottia_amnigena_S47_bc47__testmultiplegenomes.RAST.CDS.1953, Lelliottia_amnigena_S47_bc47__testmultiplegenomes.RAST.CDS.1956, Lelliottia_amnigena_S47_bc47__testmultiplegenomes.RAST.CDS.1955, Lelliottia_amnigena_S47_bc47__testmultiplegenomes.RAST.CDS.1959, Lelliottia_amnigena_S47_bc47__testmultiplegenomes.RAST.CDS.1587, Lelliottia_amnigena_S47_bc47__testmultiplegenomes.RAST.CDS.4666, Lelliottia_amnigena_S47_bc47__testmultiplegenomes.RAST.CDS.4665, Lelliottia_amnigena_S47_bc47__testmultiplegenomes.RAST.CDS.4664, Lelliottia_amnigena_S47_bc47__testmultiplegenomes.RAST.CDS.4670, Lelliottia_amnigena_S47_bc47__testmultiplegenomes.RAST.CDS.4669, Lelliottia_amnigena_S47_bc47__testmultiplegenomes.RAST.CDS.4668, Lelliottia_amnigena_S47_bc47__testmultiplegenomes.RAST.CDS.4667